MapMan bin: Protein modification > phosphorylation > TKL protein kinase superfamily > protein kinase (LRR-IV)
Species: Lotus japonicus
Database: MapMan bin assignment (PLAZA 5.0)
Identifier: 18.4.1.4
Parent bin: Protein modification > phosphorylation > TKL protein kinase superfamily

Genes assigned to this bin (5):
Lj5g0001108, Lj1g0011586, Lj2g0001550, Lj4g0015387, Lj2g0001863
